A KEGG organism pathway
Organism: Shewanella algae (Prokaryotes > Bacteria > other Gammaproteobacteria > Shewanella)
Projected from a reference pathway through KEGG orthologs, so not all of it need apply to this organism.
Only part of this genome's gene assignments is listed here.

Reactions:
  5-Aminopentanoate <=> 5-Oxopentanoate. 5-Aminopentanoate + 2-Oxoglutarate <=> 5-Oxopentanoate + L-Glutamate (R02274, EC 2.6.1.48). Catalysed by 4-aminobutyrate aminotransferase / (S)-3-amino-2-methylpropionate transaminase / 5-aminovalerate transaminase: BS332_12775.
  Glutaryl-CoA => Crotonoyl-CoA. Glutaryl-CoA + Electron-transferring flavoprotein <=> Crotonoyl-CoA + Reduced electron-transferring flavoprotein + CO2 (R02488, EC 1.3.8.6). Catalysed by glutaryl-CoA dehydrogenase: BS332_02170.
  Crotonoyl-CoA => (S)-3-Hydroxybutanoyl-CoA. (S)-3-Hydroxybutanoyl-CoA <=> Crotonoyl-CoA + H2O (R03026, EC 4.2.1.17). Catalysed by 3-hydroxyacyl-CoA dehydrogenase / enoyl-CoA hydratase / 3-hydroxybutyryl-CoA epimerase / enoyl-CoA isomerase: BS332_07200.
  (S)-3-Hydroxybutanoyl-CoA <=> Acetoacetyl-CoA. (S)-3-Hydroxybutanoyl-CoA + NAD+ <=> Acetoacetyl-CoA + NADH + H+ (R01975, EC 1.1.1.35). Catalysed by 3-hydroxyacyl-CoA dehydrogenase / enoyl-CoA hydratase / 3-hydroxybutyryl-CoA epimerase / enoyl-CoA isomerase: BS332_07200.
  Acetoacetyl-CoA => Acetyl-CoA. 2 Acetyl-CoA <=> CoA + Acetoacetyl-CoA (R00238, EC 2.3.1.9). Catalysed by acetyl-CoA C-acetyltransferase: BS332_15090.
  [Dihydrolipoyllysine-residue succinyltransferase] S-glutaryldihydrolipoyllysine => Glutaryl-CoA. Glutaryl-CoA + Enzyme N6-(dihydrolipoyl)lysine <=> CoA + [Dihydrolipoyllysine-residue succinyltransferase] S-glutaryldihydrolipoyllysine (R02571, EC 2.3.1.61). Catalysed by 2-oxoglutarate dehydrogenase E2 component (dihydrolipoamide succinyltransferase): BS332_20910.
  Enzyme N6-(dihydrolipoyl)lysine => Enzyme N6-(lipoyl)lysine. Enzyme N6-(dihydrolipoyl)lysine + NAD+ <=> Enzyme N6-(lipoyl)lysine + NADH + H+ (R07618, EC 1.8.1.4). Catalysed by dihydrolipoyl dehydrogenase: BS332_09665.

The pathway described above: Lysine degradation - Shewanella algae
KEGG pathway salg00310
Class: Metabolism > Amino acid metabolism
